A KEGG organism pathway
Organism: Sphingomonas aliaeris (Prokaryotes > Bacteria > Alphaproteobacteria > Sphingomonas)
Projected from a reference pathway through KEGG orthologs, so not all of it need apply to this organism.

## Genes
- fliE (H5J25_16900): flagellar hook-basal body complex protein FliE [K02408]
- fliE (H5J25_19335): flagellar hook-basal body complex protein FliE [K02408]
- fliG (H5J25_16910): flagellar motor switch protein FliG [K02410]
- H5J25_16915: flagellar biosynthesis protein FliH [K02411]
- H5J25_16920: FliI/YscN family ATPase [K02412; EC 7.4.2.8]
- H5J25_13645: flagellar hook-length control protein FliK [K02414]
- H5J25_16930: flagellar hook-length control protein FliK [K02414]
- H5J25_16935: flagellar basal body-associated FliL family protein [K02415]
- H5J25_16940: flagellar motor switch protein FliM [K02416]
- fliN (H5J25_16945): flagellar motor switch protein FliN [K02417]
- H5J25_16950: flagellar biosynthetic protein FliO [K02418]
- fliP (H5J25_16955): flagellar type III secretion system pore protein FliP [K02419]
- fliQ (H5J25_16960): flagellar biosynthesis protein FliQ [K02420]
- fliR (H5J25_16965): flagellar biosynthetic protein FliR [K02421]
- flhA (H5J25_16875): flagellar biosynthesis protein FlhA [K02400]
- H5J25_16970: flagellar biosynthesis protein FlhB [K02401]
- H5J25_16855: flagella basal body P-ring formation protein FlgA [K02386]
- flgC (H5J25_16835): flagellar basal body rod protein FlgC [K02388]
- H5J25_13650: flagellar hook assembly protein FlgD [K02389]
- H5J25_16830: flagellar hook assembly protein FlgD [K02389]
- H5J25_16825: flagellar hook protein FlgE [K02390]
- flgF (H5J25_16820): flagellar basal-body rod protein FlgF [K02391]
- flgG (H5J25_16815): flagellar basal-body rod protein FlgG [K02392]
- H5J25_16810: flagellar basal body L-ring protein FlgH [K02393]
- flgL (H5J25_16790): flagellar hook-associated protein FlgL [K02397]
- H5J25_13620: flagellin [K02406]
- H5J25_13625: flagellin [K02406]
- H5J25_16890: flagellin FliC [K02406]
- fliD (H5J25_16975): flagellar filament capping protein FliD [K02407]
- H5J25_16980: flagellar protein FliS [K02422]
- motA (H5J25_16785): flagellar motor stator protein MotA [K02556]
- H5J25_16845: MotA/TolQ/ExbB proton channel family protein [K02556]
- flgM (H5J25_16860): flagellar biosynthesis anti-sigma factor FlgM [K02398]
- rpoD (H5J25_08485): RNA polymerase sigma factor RpoD [K03086]
- H5J25_16895: sigma 54-interacting transcriptional regulator [K10943]
- H5J25_16880: FliA/WhiG family RNA polymerase sigma factor [K02405]

This pathway is Flagellar assembly - Sphingomonas aliaeris.
KEGG pathway sari02040
Class: Cellular Processes > Cell motility
